Glycine cleavage in Actinosynnema mirum DSM 43827

Genome GCF_000023245.1 (Actinomycetota); 5 of 5 orthologous groups present.

- GcvP1, Glycine cleavage system protein P (pyridoxal-binding), N-terminal domain (COG0403; EC 1.4.4.2): AMIR_RS26525 (WP_015804056.1, 962 aa)
  N(6)-[(R)-lipoyl]-L-lysyl-[glycine-cleavage complex H protein] + glycine + H(+) = N(6)-[(R)-S(8)-aminomethyldihydrolipoyl]-L-lysyl-[glycine-cleavage complex H protein] + CO2
- GcvP2, Glycine cleavage system protein P (pyridoxal-binding), C-terminal domain (COG1003; EC 1.4.4.2): AMIR_RS26525 (WP_015804056.1, 962 aa)
  N(6)-[(R)-lipoyl]-L-lysyl-[glycine-cleavage complex H protein] + glycine + H(+) = N(6)-[(R)-S(8)-aminomethyldihydrolipoyl]-L-lysyl-[glycine-cleavage complex H protein] + CO2
- GcvT, Glycine cleavage system protein T (aminomethyltransferase) (COG0404; EC 2.1.2.10): AMIR_RS19570 (WP_015802685.1, 410 aa), AMIR_RS28055 (WP_015804360.1, 365 aa)
  N(6)-[(R)-S(8)-aminomethyldihydrolipoyl]-L-lysyl-[protein] + (6S)-5,6,7,8-tetrahydrofolate = N(6)-[(R)-dihydrolipoyl]-L-lysyl-[protein] + (6R)-5,10-methylene-5,6,7,8-tetrahydrofolate + NH4(+)
- GcvH, Glycine cleavage system protein H (lipoate-binding) (COG0509): AMIR_RS26550 (WP_015804061.1, 126 aa), AMIR_RS30965 (WP_015804935.1, 127 aa)
- Lpd, Dihydrolipoyl dehydrogenase (COG1249; EC 1.8.1.4): AMIR_RS06600 (WP_041837423.1, 452 aa), AMIR_RS06775 (WP_015800193.1, 456 aa), AMIR_RS23490 (WP_015803441.1, 467 aa), AMIR_RS27075 (WP_015804165.1, 471 aa), AMIR_RS29125 (WP_015804572.1, 460 aa), AMIR_RS30475 (WP_015804839.1, 461 aa), AMIR_RS31740 (WP_015805088.1, 467 aa)
  N(6)-[(R)-dihydrolipoyl]-L-lysyl-[protein] + NAD(+) = N(6)-[(R)-lipoyl]-L-lysyl-[protein] + NADH + H(+)
